MapMan bin: RNA biosynthesis > RNA polymerase I-dependent transcription > TFIf basal transcription factor heterodimer > small subunit NRPA14
Species: Lotus japonicus
Database: MapMan bin assignment (MapMan store resource 543)
Identifier: 15.2.5.1
Parent bin: RNA biosynthesis > RNA polymerase I-dependent transcription > TFIf basal transcription factor heterodimer

Genes assigned to this bin (1):
- lotjagi3g1v0088700
